A KEGG organism pathway
Organism: Candidatus Syntrophocurvum alkaliphilum (Prokaryotes > Bacteria > Clostridia > Syntrophocurvum)
The steps and any description are KEGG's general ones. This genome's genes are matched to them by orthology.

[Reactions]
- alpha-D-Galactose 1-phosphate + UDP-glucose <=> UDP-alpha-D-galactose + D-Glucose 1-phosphate. UDP-glucose + alpha-D-Galactose 1-phosphate <=> D-Glucose 1-phosphate + UDP-alpha-D-galactose (R00955, EC 2.7.7.12). Catalysed by UDPglucose--hexose-1-phosphate uridylyltransferase: SYNTR_0332.
- D-Tagatose 6-phosphate <=> D-Tagatose 1,6-bisphosphate. D-Tagatose 6-phosphate + ATP <=> D-Tagatose 1,6-bisphosphate + ADP (R03236, EC 2.7.1.11). Catalysed by 6-phosphofructokinase 1: SYNTR_1594; ATP-dependent phosphofructokinase / diphosphate-dependent phosphofructokinase: SYNTR_0729.
- D-Tagatose 6-phosphate <=> D-Tagatose 1,6-bisphosphate. CTP + D-Tagatose 6-phosphate <=> CDP + D-Tagatose 1,6-bisphosphate (R03237, EC 2.7.1.11). Catalysed by 6-phosphofructokinase 1: SYNTR_1594.
- D-Tagatose 6-phosphate <=> D-Tagatose 1,6-bisphosphate. UTP + D-Tagatose 6-phosphate <=> UDP + D-Tagatose 1,6-bisphosphate (R03238, EC 2.7.1.11). Catalysed by 6-phosphofructokinase 1: SYNTR_1594.
- D-Tagatose 6-phosphate <=> D-Tagatose 1,6-bisphosphate. ITP + D-Tagatose 6-phosphate <=> IDP + D-Tagatose 1,6-bisphosphate (R03239, EC 2.7.1.11). Catalysed by 6-phosphofructokinase 1: SYNTR_1594.
- alpha-D-Glucose <=> alpha-D-Glucose 6-phosphate. ATP + alpha-D-Glucose <=> ADP + alpha-D-Glucose 6-phosphate (R01786, EC 2.7.1.2). Catalysed by glucokinase: SYNTR_1778.
- D-Glucose 1-phosphate <=> alpha-D-Glucose 6-phosphate (R00959, EC 5.4.2.2). Catalysed by phosphomannomutase / phosphoglucomutase: SYNTR_1527.

The pathway described above: Galactose metabolism - Candidatus Syntrophocurvum alkaliphilum
KEGG pathway salq00052
Class: Metabolism > Carbohydrate metabolism
